Protoheme biosynthesis in Psychrobacter urativorans

Class: Porphyrin-containing compound metabolism. Proteins placed by automatic annotation (unreviewed entries).

Sub-pathway: protoheme from protoporphyrin-IX
Step 1 of 1: protoporphyrin ferrochelatase (EC 4.98.1.1); coproporphyrin ferrochelatase (EC 4.99.1.9). Genes: hemH (AOC03_08505, A0A0M4SYD2)
  heme b + 2 H(+) = protoporphyrin IX + Fe(2+) [RHEA:22584]
  Fe-coproporphyrin III + 2 H(+) = coproporphyrin III + Fe(2+) [RHEA:49572]
